A KEGG organism pathway
Organism: Serratia nematodiphila (Prokaryotes > Bacteria > Enterobacteria > Serratia)
Projected from a reference pathway through KEGG orthologs, so not all of it need apply to this organism.

Reaction sequence 1
(1) GTP => 2,5-Diamino-6-(5-phospho-D-ribosylamino)pyrimidin-4(3H)-one. GTP + 4 H2O <=> Formate + 2,5-Diamino-6-(5-phospho-D-ribosylamino)pyrimidin-4(3H)-one + 2 Orthophosphate (R00425, EC 3.5.4.25). Catalysed by GTP cyclohydrolase II: ribA (NLX84_13415).
(2) 2,5-Diamino-6-(5-phospho-D-ribosylamino)pyrimidin-4(3H)-one => 5-Amino-6-(5'-phosphoribosylamino)uracil. 2,5-Diamino-6-(5-phospho-D-ribosylamino)pyrimidin-4(3H)-one + H2O <=> 5-Amino-6-(5'-phosphoribosylamino)uracil + Ammonia (R03459, EC 3.5.4.26). Catalysed by diaminohydroxyphosphoribosylaminopyrimidine deaminase / 5-amino-6-(5-phosphoribosylamino)uracil reductase: ribD (NLX84_04970).
(3) 5-Amino-6-(5'-phosphoribosylamino)uracil => 5-Amino-6-(5'-phospho-D-ribitylamino)uracil. 5-Amino-6-(5'-phospho-D-ribitylamino)uracil + NADP+ <=> 5-Amino-6-(5'-phosphoribosylamino)uracil + NADPH + H+ (R03458, EC 1.1.1.193). Catalysed by diaminohydroxyphosphoribosylaminopyrimidine deaminase / 5-amino-6-(5-phosphoribosylamino)uracil reductase: ribD.
(4) 5-Amino-6-(5'-phospho-D-ribitylamino)uracil => 5-Amino-6-(1-D-ribitylamino)uracil. 5-Amino-6-(5'-phospho-D-ribitylamino)uracil + H2O <=> 5-Amino-6-(1-D-ribitylamino)uracil + Orthophosphate (R07280, EC 3.1.3.104). Catalysed by FMN hydrolase / 5-amino-6-(5-phospho-D-ribitylamino)uracil phosphatase: yigB (NLX84_00685).
(5) New starting compound: D-Ribulose 5-phosphate => L-3,4-Dihydroxybutan-2-one 4-phosphate. D-Ribulose 5-phosphate <=> L-3,4-Dihydroxybutan-2-one 4-phosphate + Formate (R07281, EC 4.1.99.12). Catalysed by 3,4-dihydroxy 2-butanone 4-phosphate synthase: ribB (NLX84_21745).
(6) 5-Amino-6-(1-D-ribitylamino)uracil + L-3,4-Dihydroxybutan-2-one 4-phosphate => 6,7-Dimethyl-8-(D-ribityl)lumazine. 5-Amino-6-(1-D-ribitylamino)uracil + L-3,4-Dihydroxybutan-2-one 4-phosphate <=> 6,7-Dimethyl-8-(D-ribityl)lumazine + 2 H2O + Orthophosphate (R04457, EC 2.5.1.78). Catalysed by 6,7-dimethyl-8-ribityllumazine synthase: ribE (NLX84_04975).
(7) 6,7-Dimethyl-8-(D-ribityl)lumazine => Riboflavin. 2 6,7-Dimethyl-8-(D-ribityl)lumazine <=> Riboflavin + 5-Amino-6-(1-D-ribitylamino)uracil (R00066, EC 2.5.1.9). Catalysed by riboflavin synthase: NLX84_11185.
(8) Riboflavin => FMN. ATP + Riboflavin <=> ADP + FMN (R00549, EC 2.7.1.26). Catalysed by riboflavin kinase / FMN adenylyltransferase: ribF (NLX84_03185).
(9) FMN => FAD. ATP + FMN <=> Diphosphate + FAD (R00161, EC 2.7.7.2). Catalysed by riboflavin kinase / FMN adenylyltransferase: ribF.

Further reactions
  FMN => Riboflavin. FMN + H2O <=> Riboflavin + Orthophosphate (R00548, EC 3.1.3.102). Catalysed by FMN hydrolase / 5-amino-6-(5-phospho-D-ribitylamino)uracil phosphatase: yigB.
  Riboflavin => Reduced riboflavin. Reduced riboflavin + NADP+ <=> Riboflavin + NADPH + H+ (R05707, EC 1.5.1.41). Catalysed by NAD(P)H-flavin reductase: fre (NLX84_01020).
  FMN => Reduced FMN. Reduced FMN + NAD+ <=> FMN + NADH + H+ (R05705, EC 1.5.1.36, 1.5.1.41). Catalysed by flavin reductase (NADH): hpaC (NLX84_02835); NAD(P)H-flavin reductase: fre.
  Dimethylallyl phosphate + Reduced FMN => Prenylated FMNH2. Dimethylallyl phosphate + Reduced FMN <=> Prenylated FMNH2 + Orthophosphate (R11225, EC 2.5.1.129). Catalysed by flavin prenyltransferase: NLX84_02630.
  FMN => Reduced FMN. Reduced FMN + NADP+ <=> FMN + NADPH + H+ (R05706, EC 1.5.1.38). Catalysed by FMN reductase: ssuE (NLX84_08665).
  Riboflavin => Reduced riboflavin. Reduced riboflavin + NAD+ <=> Riboflavin + NADH + H+ (R09750, EC 1.5.1.36, 1.5.1.41). Catalysed by flavin reductase (NADH): hpaC; NAD(P)H-flavin reductase: fre.
  FAD => FADH2. FADH2 + NAD+ <=> FAD + NADH + H+ (R09748, EC 1.5.1.36). Catalysed by flavin reductase (NADH): hpaC.
  Dimethylallyl diphosphate => Dimethylallyl phosphate. Dimethylallyl diphosphate + H2O <=> Dimethylallyl phosphate + Orthophosphate (R12896, EC 3.6.1.-). Catalysed by ADP-ribose diphosphatase: nudF (NLX84_21690); phosphatase NudJ: NLX84_10345.
  Prenol => Dimethylallyl phosphate. Prenol + ATP <=> Dimethylallyl phosphate + ADP (R12897, EC 2.7.1.-). Catalysed by hydroxyethylthiazole kinase: thiM (NLX84_18490).

Name of this pathway: Riboflavin metabolism - Serratia nematodiphila
KEGG pathway snem00740
Class: Metabolism > Metabolism of cofactors and vitamins

Modules complete in this genome
  Riboflavin biosynthesis, plants and bacteria, GTP => riboflavin/FMN/FAD (M00125)
